# Ascorbate and aldarate metabolism - Pseudomonas tolaasii
KEGG pathway ptol00053
Organism: Pseudomonas tolaasii (Prokaryotes > Bacteria > other Gammaproteobacteria > Pseudomonas)
The steps and any description are KEGG's general ones. This genome's genes are matched to them by orthology.
Only part of this genome's gene assignments is listed here.
Class: Metabolism > Carbohydrate metabolism

Reactions:
UDP-glucose => UDP-glucuronate. UDP-glucose + H2O + 2 NAD+ <=> UDP-glucuronate + 2 NADH + 2 H+ (R00286, EC 1.1.1.22). Catalysed by UDPglucose 6-dehydrogenase: I7845_14175.
D-Glucuronolactone <=> D-Glucarate. D-Glucuronolactone + NAD+ + 2 H2O <=> D-Glucarate + NADH + H+ (R02957, EC 1.2.1.3). Catalysed by aldehyde dehydrogenase (NAD+): I7845_09515, I7845_13575.
D-Glucarate <=> 5-Dehydro-4-deoxy-D-glucarate. D-Glucarate <=> 5-Dehydro-4-deoxy-D-glucarate + H2O (R02752, EC 4.2.1.40). Catalysed by glucarate dehydratase: gudD (I7845_19540).
5-Dehydro-4-deoxy-D-glucarate <=> 2,5-Dioxopentanoate. 5-Dehydro-4-deoxy-D-glucarate <=> 2,5-Dioxopentanoate + H2O + CO2 (R02279, EC 4.2.1.41). Catalysed by 5-dehydro-4-deoxyglucarate dehydratase: kdgD (I7845_04400).
2,5-Dioxopentanoate <=> 2-Oxoglutarate. 2,5-Dioxopentanoate + NADP+ + H2O <=> 2-Oxoglutarate + NADPH + H+ (R00264, EC 1.2.1.3). Catalysed by aldehyde dehydrogenase (NAD+): I7845_09515, I7845_13575.
D-Glucarate <=> 2-Dehydro-3-deoxy-D-glucarate. D-Glucarate <=> 2-Dehydro-3-deoxy-D-glucarate + H2O (R08056, EC 4.2.1.40). Catalysed by glucarate dehydratase: gudD.
D-Galactarate <=> 5-Dehydro-4-deoxy-D-glucarate. D-Galactarate <=> 5-Dehydro-4-deoxy-D-glucarate + H2O (R05608, EC 4.2.1.42). Catalysed by galactarate dehydratase: garD (I7845_04415).
